One subsystem of EMBL GEMs Planctomicrobium piriforme DSM 26348, a genome-scale metabolic model of Planctomicrobium piriforme DSM 26348: 135 reactions and 19 genes.
The model file names no subsystems; reactions are grouped by the subsystem or pathway that their identifiers have in BiGG, VMH, KEGG or MetaCyc, so a group may be only a fragment of its pathway.

1. 2-acyl-glycerophospho-ethanolamine acyltransferase (n-C12:0)
   2-Acyl-sn-glycero-3-phosphoethanolamine (n-C12:0) + ATP + Dodecanoate (n-C12:0) -> AMP + Phosphatidylethanolamine (didodecanoyl, n-C12:0) + Diphosphate  (cytosol)
   Genes: WP_092051535.1

2. 2-acyl-glycerophospho-ethanolamine acyltransferase (n-C14:0)
   2-Acyl-sn-glycero-3-phosphoethanolamine (n-C14:0) + ATP + Tetradecanoate (n-C14:0) -> AMP + Phosphatidylethanolamine (ditetradecanoyl, n-C14:0) + Diphosphate  (cytosol)
   Genes: WP_092051535.1

3. 2-acyl-glycerophospho-ethanolamine acyltransferase (n-C16:1)
   2-Acyl-sn-glycero-3-phosphoethanolamine (n-C16:1) + ATP + Hexadecenoate (n-C16:1) -> AMP + Phosphatidylethanolamine (dihexadec-9enoyl, n-C16:1) + Diphosphate  (cytosol)
   Genes: WP_092051535.1

4. 2-acyl-glycerophospho-ethanolamine acyltransferase (n-C18:1)
   2-Acyl-sn-glycero-3-phosphoethanolamine (n-C18:1) + ATP + Octadecenoate (n-C18:1) -> AMP + Phosphatidylethanolamine (dioctadec-11-enoyl, n-C18:1) + Diphosphate  (cytosol)
   Genes: WP_092051535.1

5. 2-acyl-glycerophospho-glycerol acyltransferase (n-C12:0)
   2-Acyl-sn-glycero-3-phosphoglycerol (n-C12:0) + ATP + Dodecanoate (n-C12:0) -> AMP + Phosphatidylglycerol (didodecanoyl, n-C12:0) + Diphosphate  (cytosol)
   Genes: WP_092051535.1

6. 2-acyl-glycerophospho-glycerol acyltransferase (n-C14:0)
   2-Acyl-sn-glycero-3-phosphoglycerol (n-C14:0) + ATP + Tetradecanoate (n-C14:0) -> AMP + Phosphatidylglycerol (ditetradecanoyl, n-C14:0) + Diphosphate  (cytosol)
   Genes: WP_092051535.1

7. 2-acyl-glycerophospho-glycerol acyltransferase (n-C16:1)
   2-Acyl-sn-glycero-3-phosphoglycerol (n-C16:1) + ATP + Hexadecenoate (n-C16:1) -> AMP + Phosphatidylglycerol (dihexadec-9-enoyl, n-C16:1) + Diphosphate  (cytosol)
   Genes: WP_092051535.1

8. 2-acyl-glycerophospho-glycerol acyltransferase (n-C18:1)
   2-Acyl-sn-glycero-3-phosphoglycerol (n-C18:1) + ATP + Octadecenoate (n-C18:1) -> AMP + Phosphatidylglycerol (dioctadec-11-enoyl, n-C18:1) + Diphosphate  (cytosol)
   Genes: WP_092051535.1

9. Acyl-(acyl carrier protein):phosphate acyltransferase (C12:0)
   Dodecanoyl-ACP (n-C12:0ACP) + H+ + Phosphate -> Acyl carrier protein + Dodecanoly-phosphate (n-C12:0)  (cytosol)
   Genes: WP_092050357.1

10. Acyl-phosphate:glycerol-3-phosphate acyltransferase (C12:0)
   Dodecanoly-phosphate (n-C12:0) + Glycerol 3-phosphate -> 1-dodecanoyl-sn-glycerol 3-phosphate + H+ + Phosphate  (cytosol)
   Genes: WP_092047512.1

11. 1-tetradecanoyl-sn-glycerol 3-phosphate O-acyltransferase (n-C12:0), EC 2.3.1.51
   1-dodecanoyl-sn-glycerol 3-phosphate + Dodecanoyl-ACP (n-C12:0ACP) -> Acyl carrier protein + 1,2-didodecanoyl-sn-glycerol 3-phosphate  (cytosol)
   Genes: WP_092055211.1

12. CDP-diacylglycerol synthetase (n-C12:0), EC 2.7.7.41
   CTP + H+ + 1,2-didodecanoyl-sn-glycerol 3-phosphate -> CDP-1,2-didodecanoylglycerol + Diphosphate  (cytosol)
   Genes: WP_092048491.1 or WP_092052533.1 or WP_092054193.1

13. Phosphatidylglycerol synthase (n-C12:0), EC 2.7.8.5
   CDP-1,2-didodecanoylglycerol + Glycerol 3-phosphate -> CMP + H+ + Phosphatidylglycerophosphate (didodecanoyl, n-C12:0)  (cytosol)
   Genes: WP_092050267.1

14. Phosphatidylglycerol phosphate phosphatase (n-C14:0), EC 3.1.3.27
   H2O + Phosphatidylglycerophosphate (didodecanoyl, n-C12:0) -> Phosphatidylglycerol (didodecanoyl, n-C12:0) + Phosphate  (cytosol)
   Genes: WP_092056524.1

15. Acyl-(acyl carrier protein):phosphate acyltransferase (C14:0)
   H+ + Myristoyl-ACP (n-C14:0ACP) + Phosphate -> Acyl carrier protein + Tetradecanoyl-phosphate (n-C14:0)  (cytosol)
   Genes: WP_092050357.1

16. Acyl-phosphate:glycerol-3-phosphate acyltransferase (C14:0)
   Glycerol 3-phosphate + Tetradecanoyl-phosphate (n-C14:0) -> 1-tetradecanoyl-sn-glycerol 3-phosphate + H+ + Phosphate  (cytosol)
   Genes: WP_092047512.1

17. 1-tetradecanoyl-sn-glycerol 3-phosphate O-acyltransferase (n-C14:0), EC 2.3.1.51
   1-tetradecanoyl-sn-glycerol 3-phosphate + Myristoyl-ACP (n-C14:0ACP) -> Acyl carrier protein + 1,2-ditetradecanoyl-sn-glycerol 3-phosphate  (cytosol)
   Genes: WP_092055211.1

18. CDP-diacylglycerol synthetase (n-C14:0), EC 2.7.7.41
   CTP + H+ + 1,2-ditetradecanoyl-sn-glycerol 3-phosphate -> CDP-1,2-ditetradecanoylglycerol + Diphosphate  (cytosol)
   Genes: WP_092048491.1 or WP_092052533.1 or WP_092054193.1

19. Phosphatidylglycerol synthase (n-C14:0)
   CDP-1,2-ditetradecanoylglycerol + Glycerol 3-phosphate -> CMP + H+ + Phosphatidylglycerophosphate (ditetradecanoyl, n-C14:0)  (cytosol)
   Genes: WP_092050267.1

20. Phosphatidylglycerol phosphate phosphatase (n-C14:0)
   H2O + Phosphatidylglycerophosphate (ditetradecanoyl, n-C14:0) -> Phosphatidylglycerol (ditetradecanoyl, n-C14:0) + Phosphate  (cytosol)
   Genes: WP_092056524.1

21. Acyl-(acyl carrier protein):phosphate acyltransferase (C14:1)
   H+ + Phosphate + Cis-tetradec-7-enoyl-[acyl-carrier protein] (n-C14:1) -> Acyl carrier protein + Tetradecanoyl-phosphate (n-C14:1)  (cytosol)
   Genes: WP_092050357.1

22. Acyl-phosphate:glycerol-3-phosphate acyltransferase (C14:1)
   Glycerol 3-phosphate + Tetradecanoyl-phosphate (n-C14:1) -> 1-tetradec-7-enoyl-sn-glycerol 3-phosphate + H+ + Phosphate  (cytosol)
   Genes: WP_092047512.1

23. 1-tetradec-7-enoyl-sn-glycerol 3-phosphate O-acyltransferase (n-C14:1), EC 2.3.1.51
   1-tetradec-7-enoyl-sn-glycerol 3-phosphate + Cis-tetradec-7-enoyl-[acyl-carrier protein] (n-C14:1) -> Acyl carrier protein + 1,2-ditetradec-7-enoyl-sn-glycerol 3-phosphate  (cytosol)
   Genes: WP_092055211.1

24. CDP-diacylglycerol synthetase (n-C14:1), EC 2.7.7.41
   CTP + H+ + 1,2-ditetradec-7-enoyl-sn-glycerol 3-phosphate -> CDP-1,2-ditetradec-7-enoylglycerol + Diphosphate  (cytosol)
   Genes: WP_092048491.1 or WP_092052533.1

25. Phosphatidylglycerol synthase (n-C14:1)
   CDP-1,2-ditetradec-7-enoylglycerol + Glycerol 3-phosphate -> CMP + H+ + Phosphatidylglycerophosphate (ditetradec-7-enoyl, n-C14:1)  (cytosol)
   Genes: WP_092050267.1

26. Phosphatidylglycerol phosphate phosphatase (n-C14:1)
   H2O + Phosphatidylglycerophosphate (ditetradec-7-enoyl, n-C14:1) -> Phosphatidylglycerol (ditetradec-7-enoyl, n-C14:1) + Phosphate  (cytosol)
   Genes: WP_092056524.1

27. Acyl-(acyl carrier protein):phosphate acyltransferase (C16:0)
   H+ + Palmitoyl-ACP (n-C16:0ACP) + Phosphate -> Acyl carrier protein + Hexadecanoyl-phosphate (n-C16:0)  (cytosol)
   Genes: WP_092050357.1

28. Acyl-phosphate:glycerol-3-phosphate acyltransferase (C16:0)
   Glycerol 3-phosphate + Hexadecanoyl-phosphate (n-C16:0) -> 1-hexadecanoyl-sn-glycerol 3-phosphate + H+ + Phosphate  (cytosol)
   Genes: WP_092047512.1

29. 1-hexadecanoyl-sn-glycerol 3-phosphate O-acyltransferase (n-C16:0), EC 2.3.1.51
   1-hexadecanoyl-sn-glycerol 3-phosphate + Palmitoyl-ACP (n-C16:0ACP) -> Acyl carrier protein + 1,2-dihexadecanoyl-sn-glycerol 3-phosphate  (cytosol)
   Genes: WP_092048490.1 or WP_092055211.1

30. CDP-diacylglycerol synthetase (n-C16:0), EC 2.7.7.41
   CTP + H+ + 1,2-dihexadecanoyl-sn-glycerol 3-phosphate -> CDP-1,2-dihexadecanoylglycerol + Diphosphate  (cytosol)
   Genes: WP_092048491.1 or WP_092052533.1 or WP_092054193.1

31. CDPPT160
   CDP-1,2-dihexadecanoylglycerol + Myo-Inositol -> CMP + H+ + Phosphatidyl 1D myo inositol  (cytosol)

32. Phosphatidylglycerol synthase (n-C16:0), EC 2.7.8.5
   CDP-1,2-dihexadecanoylglycerol + Glycerol 3-phosphate -> CMP + H+ + Phosphatidylglycerophosphate (dihexadecanoyl, n-C16:0)  (cytosol)
   Genes: WP_092050267.1

33. Phosphatidylglycerol phosphate phosphatase (n-C16:0), EC 3.1.3.27
   H2O + Phosphatidylglycerophosphate (dihexadecanoyl, n-C16:0) -> Phosphatidylglycerol (dihexadecanoyl, n-C16:0) + Phosphate  (cytosol)
   Genes: WP_092056524.1

34. Phosphatidylserine syntase (n-C16:0), EC 2.7.8.8
   CDP-1,2-dihexadecanoylglycerol + L-Serine -> CMP + H+ + Phosphatidylserine (dihexadecanoyl, n-C16:0)  (cytosol)

35. Phosphatidylserine decarboxylase (n-C16:0), EC 4.1.1.65
   H+ + Phosphatidylserine (dihexadecanoyl, n-C16:0) -> CO2 + Phosphatidylethanolamine (dihexadecanoyl, n-C16:0)  (cytosol)

36. Acyl-(acyl carrier protein):phosphate acyltransferase (C16:1)
   H+ + Cis-hexadec-9-enoyl-[acyl-carrier protein] (n-C16:1) + Phosphate -> Acyl carrier protein + Hexadecanoyl-phosphate (n-C16:1)  (cytosol)
   Genes: WP_092050357.1

37. Acyl-phosphate:glycerol-3-phosphate acyltransferase (C16:1)
   Glycerol 3-phosphate + Hexadecanoyl-phosphate (n-C16:1) -> 1-hexadec-9-enoyl-sn-glycerol 3-phosphate + H+ + Phosphate  (cytosol)
   Genes: WP_092047512.1

38. 1-hexadec-7-enoyl-sn-glycerol 3-phosphate O-acyltransferase (n-C16:1), EC 2.3.1.51
   1-hexadec-9-enoyl-sn-glycerol 3-phosphate + Cis-hexadec-9-enoyl-[acyl-carrier protein] (n-C16:1) -> Acyl carrier protein + 1,2-dihexadec-9-enoyl-sn-glycerol 3-phosphate  (cytosol)
   Genes: WP_092055211.1

39. CDP-diacylglycerol synthetase (n-C16:1), EC 2.7.7.41
   CTP + H+ + 1,2-dihexadec-9-enoyl-sn-glycerol 3-phosphate -> CDP-1,2-dihexadec-9-enoylglycerol + Diphosphate  (cytosol)
   Genes: WP_092048491.1 or WP_092052533.1 or WP_092054193.1

40. Phosphatidylglycerol synthase (n-C16:1), EC 2.7.8.5
   CDP-1,2-dihexadec-9-enoylglycerol + Glycerol 3-phosphate -> CMP + H+ + Phosphatidylglycerophosphate (dihexadec-9-enoyl, n-C16:1)  (cytosol)
   Genes: WP_092050267.1

41. Phosphatidylglycerol phosphate phosphatase (n-C16:1), EC 3.1.3.27
   H2O + Phosphatidylglycerophosphate (dihexadec-9-enoyl, n-C16:1) -> Phosphatidylglycerol (dihexadec-9-enoyl, n-C16:1) + Phosphate  (cytosol)
   Genes: WP_092056524.1

42. Acyl-(acyl carrier protein):phosphate acyltransferase (C18:0)
   H+ + Octadecanoyl-ACP (n-C18:0ACP) + Phosphate -> Acyl carrier protein + Octadecanoyl-phosphate (n-C18:0)  (cytosol)
   Genes: WP_092050357.1

43. Acyl-phosphate:glycerol-3-phosphate acyltransferase (C18:0)
   Glycerol 3-phosphate + Octadecanoyl-phosphate (n-C18:0) -> 1-octadecanoyl-sn-glycerol 3-phosphate + H+ + Phosphate  (cytosol)
   Genes: WP_092047512.1

44. 1-octadecanoyl-sn-glycerol 3-phosphate O-acyltransferase (n-C18:0), EC 2.3.1.51
   1-octadecanoyl-sn-glycerol 3-phosphate + Octadecanoyl-ACP (n-C18:0ACP) -> Acyl carrier protein + 1,2-dioctadecanoyl-sn-glycerol 3-phosphate  (cytosol)
   Genes: WP_092055211.1

45. CDP-diacylglycerol synthetase (n-C18:0), EC 2.7.7.41
   CTP + H+ + 1,2-dioctadecanoyl-sn-glycerol 3-phosphate -> CDP-1,2-dioctadecanoylglycerol + Diphosphate  (cytosol)
   Genes: WP_092048491.1 or WP_092052533.1 or WP_092054193.1

46. Phosphatidylglycerol synthase (n-C18:0), EC 2.7.8.5
   CDP-1,2-dioctadecanoylglycerol + Glycerol 3-phosphate -> CMP + H+ + Phosphatidylglycerophosphate (dioctadecanoyl, n-C18:0)  (cytosol)
   Genes: WP_092050267.1

47. Phosphatidylglycerol phosphate phosphatase (n-C18:0), EC 3.1.3.27
   H2O + Phosphatidylglycerophosphate (dioctadecanoyl, n-C18:0) -> Phosphatidylglycerol (dioctadecanoyl, n-C18:0) + Phosphate  (cytosol)
   Genes: WP_092056524.1

48. Phosphatidylserine syntase (n-C18:0), EC 2.7.8.8
   CDP-1,2-dioctadecanoylglycerol + L-Serine -> CMP + H+ + Phosphatidylserine (dioctadecanoyl, n-C18:0)  (cytosol)

49. Phosphatidylserine decarboxylase (n-C18:0), EC 4.1.1.65
   H+ + Phosphatidylserine (dioctadecanoyl, n-C18:0) -> CO2 + Phosphatidylethanolamine (dioctadecanoyl, n-C18:0)  (cytosol)

50. Acyl-(acyl carrier protein):phosphate acyltransferase (C18:1)
   H+ + Cis-octadec-11-enoyl-[acyl-carrier protein] (n-C18:1) + Phosphate -> Acyl carrier protein + Octadecanoyl-phosphate (n-C18:1)  (cytosol)
   Genes: WP_092050357.1

51. Acyl-phosphate:glycerol-3-phosphate acyltransferase (C18:1)
   Glycerol 3-phosphate + Octadecanoyl-phosphate (n-C18:1) -> 1-octadec-11-enoyl-sn-glycerol 3-phosphate + H+ + Phosphate  (cytosol)
   Genes: WP_092047512.1

52. 1-octadec-7-enoyl-sn-glycerol 3-phosphate O-acyltransferase (n-C18:1), EC 2.3.1.51
   1-octadec-11-enoyl-sn-glycerol 3-phosphate + Cis-octadec-11-enoyl-[acyl-carrier protein] (n-C18:1) -> Acyl carrier protein + 1,2-dioctadec-11-enoyl-sn-glycerol 3-phosphate  (cytosol)
   Genes: WP_092055211.1

53. CDP-diacylglycerol synthetase (n-C18:1), EC 2.7.7.41
   CTP + H+ + 1,2-dioctadec-11-enoyl-sn-glycerol 3-phosphate -> CDP-1,2-dioctadec-11-enoylglycerol + Diphosphate  (cytosol)
   Genes: WP_092048491.1 or WP_092052533.1 or WP_092054193.1

54. Phosphatidylglycerol synthase (n-C18:1), EC 2.7.8.5
   CDP-1,2-dioctadec-11-enoylglycerol + Glycerol 3-phosphate -> CMP + H+ + Phosphatidylglycerophosphate (dioctadec-11-enoyl, n-C18:1)  (cytosol)
   Genes: WP_092050267.1

55. Phosphatidylglycerol phosphate phosphatase (n-C18:1), EC 3.1.3.27
   H2O + Phosphatidylglycerophosphate (dioctadec-11-enoyl, n-C18:1) -> Phosphatidylglycerol (dioctadec-11-enoyl, n-C18:1) + Phosphate  (cytosol)
   Genes: WP_092056524.1

56. Diacylglycerol kinase (n-C14:0)
   1,2-Diacyl-sn-glycerol (ditetradecanoyl, n-C14:0) + ATP -> ADP + H+ + 1,2-ditetradecanoyl-sn-glycerol 3-phosphate  (cytosol)
   Genes: WP_092056511.1

57. Diacylglycerol kinase (n-C16:0), EC 2.7.1.107
   1,2-Diacyl-sn-glycerol (dihexadecanoyl, n-C16:0) + ATP -> ADP + H+ + 1,2-dihexadecanoyl-sn-glycerol 3-phosphate  (cytosol)
   Genes: WP_092056511.1

58. Diacylglycerol kinase (n-C16:1)
   1,2-Diacyl-sn-glycerol (dihexadec-9-enoyl, n-C16:1) + ATP -> ADP + H+ + 1,2-dihexadec-9-enoyl-sn-glycerol 3-phosphate  (cytosol)
   Genes: WP_092056511.1

59. Diacylglycerol kinase (n-C18:1)
   1,2-Diacyl-sn-glycerol (dioctadec-11-enoyl, n-C18:1) + ATP -> ADP + H+ + 1,2-dioctadec-11-enoyl-sn-glycerol 3-phosphate  (cytosol)
   Genes: WP_092056511.1

60. Glycerophosphodiester phosphodiesterase (Glycerophosphocholine), EC 3.1.4.46
   Sn-Glycero-3-phosphocholine + H2O -> Choline + Glycerol 3-phosphate + H+  (cytosol)
   Genes: WP_092053362.1 or WP_092053659.1

61. Glycerol-3-phosphate dehydrogenase (NAD), EC 1.1.1.94
   Glycerol 3-phosphate + NAD+ <-> Dihydroxyacetone phosphate + H+ + NADH  (cytosol)
   Genes: WP_092049377.1 or WP_092051320.1 or WP_092052899.1

62. Glycerol 3 phosphate dehydrogenase  menaquinone 7
   Glycerol 3-phosphate + Menaquinone 7 -> Dihydroxyacetone phosphate + Menaquinol 7  (cytosol)
   Genes: WP_092051320.1

63. Glycerophosphodiester phosphodiesterase (Glycerophosphocholine), EC 3.1.4.46
   Sn-Glycero-3-phosphocholine + H2O -> Choline + Glycerol 3-phosphate + H+  (periplasm)
   Genes: WP_092053659.1

64. Glycerophosphodiester phosphodiesterase (Glycerophosphoethanolamine), EC 3.1.4.46
   Sn-Glycero-3-phosphoethanolamine + H2O -> Ethanolamine + Glycerol 3-phosphate + H+  (periplasm)
   Genes: WP_092053659.1

65. Glycerophosphodiester phosphodiesterase (Glycerophosphoserine), EC 3.1.4.46
   Glycerophosphoserine + H2O -> Glycerol 3-phosphate + H+ + L-Serine  (cytosol)
   Genes: WP_092053659.1

66. Glycerophosphodiester phosphodiesterase (Glycerophosphoserine), EC 3.1.4.46
   Glycerophosphoserine + H2O -> Glycerol 3-phosphate + H+ + L-Serine  (periplasm)
   Genes: WP_092053659.1

67. Glycerophosphodiester phosphodiesterase (Glycerophosphoinositol), EC 3.1.4.44
   Sn-Glycero-3-phospho-1-inositol + H2O -> Glycerol 3-phosphate + H+ + Myo-Inositol  (cytosol)
   Genes: WP_092053659.1

68. Glycerophosphodiester phosphodiesterase (Glycerophosphoinositol), EC 3.1.4.44
   Sn-Glycero-3-phospho-1-inositol + H2O -> Glycerol 3-phosphate + H+ + Myo-Inositol  (periplasm)
   Genes: WP_092053659.1

69. Lysophospholipase L2 (2-acylglycerophosphoethanolamine, n-C16:0), EC 3.1.1.5
   2-Acyl-sn-glycero-3-phosphoethanolamine (n-C16:0) + H2O -> Sn-Glycero-3-phosphoethanolamine + H+ + Hexadecanoate (n-C16:0)  (cytosol)
   Genes: WP_092047337.1

70. Glycerophosphodiester phosphodiesterase (Glycerophosphoethanolamine), EC 3.1.4.46
   Sn-Glycero-3-phosphoethanolamine + H2O -> Ethanolamine + Glycerol 3-phosphate + H+  (cytosol)
   Genes: WP_092053362.1 or WP_092053659.1

71. 2-acyl-glycerophospho-ethanolamine acyltransferase (n-C16:0), EC 2.3.1.40
   2-Acyl-sn-glycero-3-phosphoethanolamine (n-C16:0) + ATP + Hexadecanoate (n-C16:0) -> AMP + Phosphatidylethanolamine (dihexadecanoyl, n-C16:0) + Diphosphate  (cytosol)
   Genes: WP_092051535.1

72. 2-acyl-glycerophospho-glycerol acyltransferase (n-C16:0)
   2-Acyl-sn-glycero-3-phosphoglycerol (n-C16:0) + ATP + Hexadecanoate (n-C16:0) -> AMP + Phosphatidylglycerol (dihexadecanoyl, n-C16:0) + Diphosphate  (cytosol)
   Genes: WP_092051535.1

73. Lysophospholipase L2 (2-acylglycerophosphoethanolamine, n-C18:0), EC 3.1.1.5
   2-Acyl-sn-glycero-3-phosphoethanolamine (n-C18:0) + H2O -> Sn-Glycero-3-phosphoethanolamine + H+ + Octadecanoate (n-C18:0)  (cytosol)
   Genes: WP_092047337.1

74. 2-acyl-glycerophospho-ethanolamine acyltransferase (n-C18:0), EC 2.3.1.40
   2-Acyl-sn-glycero-3-phosphoethanolamine (n-C18:0) + ATP + Octadecanoate (n-C18:0) -> AMP + Phosphatidylethanolamine (dioctadecanoyl, n-C18:0) + Diphosphate  (cytosol)
   Genes: WP_092051535.1

75. 2-acyl-glycerophospho-glycerol acyltransferase (n-C18:0)
   2-Acyl-sn-glycero-3-phosphoglycerol (n-C18:0) + ATP + Octadecanoate (n-C18:0) -> AMP + Phosphatidylglycerol (dioctadecanoyl, n-C18:0) + Diphosphate  (cytosol)
   Genes: WP_092051535.1

76. Lysophospholipase L2 (2-acylglycerophosphoglycerol, n-C14:1)
   2-Acyl-sn-glycero-3-phosphoglycerol (n-C14:1) + H2O -> Glycerophosphoglycerol + H+ + Tetradecenoate (n-C14:1)  (cytosol)

77. Glycerophosphodiester phosphodiesterase (Glycerophosphoglycerol), EC 3.1.4.46
   Glycerophosphoglycerol + H2O -> Glycerol + Glycerol 3-phosphate + H+  (cytosol)
   Genes: WP_092053362.1 or WP_092053659.1

78. 2-acyl-glycerophospho-ethanolamine acyltransferase (n-C14:1)
   2-Acyl-sn-glycero-3-phosphoethanolamine (n-C14:1) + ATP + Tetradecenoate (n-C14:1) -> AMP + Phosphatidylethanolamine (ditetradec-7-enoyl, n-C14:1) + Diphosphate  (cytosol)
   Genes: WP_092051535.1

79. 2-acyl-glycerophospho-glycerol acyltransferase (n-C14:1)
   2-Acyl-sn-glycero-3-phosphoglycerol (n-C14:1) + ATP + Tetradecenoate (n-C14:1) -> AMP + Phosphatidylglycerol (ditetradec-7-enoyl, n-C14:1) + Diphosphate  (cytosol)
   Genes: WP_092051535.1

80. Phosphatidylglycerol phosphate phosphatase (periplasm, n-C14:0), EC 3.1.3.27
   H2O + Phosphatidylglycerophosphate (didodecanoyl, n-C12:0) -> Phosphatidylglycerol (didodecanoyl, n-C12:0) + Phosphate  (periplasm)
   Genes: WP_092056524.1

81. Cardiolipin synthase (periplasmic, n-C12:0)
   2 Phosphatidylglycerol (didodecanoyl, n-C12:0) <-> Cardiolipin (tetradodecanoyl, n-C12:0) + Glycerol  (periplasm)
   Genes: WP_092049493.1

82. Cardiolipin hydrolase (periplasm, n-C12:0)
   Cardiolipin (tetradodecanoyl, n-C12:0) + H2O -> H+ + 1,2-didodecanoyl-sn-glycerol 3-phosphate + Phosphatidylglycerol (didodecanoyl, n-C12:0)  (periplasm)

83. Phospholipase A2 (phosphatidate, n-C12:0) (periplasm), EC 3.1.1.4
   H2O + 1,2-didodecanoyl-sn-glycerol 3-phosphate -> 1-dodecanoyl-sn-glycerol 3-phosphate + Dodecanoate (n-C12:0) + H+  (periplasm)

84. Lysophospholipase L1 (2-acylglycerophosphotidate, n-C12:0) (periplasm), EC 3.1.1.5
   1-dodecanoyl-sn-glycerol 3-phosphate + H2O -> Dodecanoate (n-C12:0) + Glycerol 3-phosphate + H+  (periplasm)
   Genes: WP_092054744.1

85. Phospholipase A1 (phosphatidylglycerol, n-C12:0) (periplasm)
   H2O + Phosphatidylglycerol (didodecanoyl, n-C12:0) -> 2-Acyl-sn-glycero-3-phosphoglycerol (n-C12:0) + Dodecanoate (n-C12:0) + H+  (periplasm)

86. Phospholipase A2 (phosphatidylglycerol, n-C12:0) (periplasm)
   H2O + Phosphatidylglycerol (didodecanoyl, n-C12:0) -> 1-Acyl-sn-glycero-3-phosphoglycerol (n-C12:0) + Dodecanoate (n-C12:0) + H+  (periplasm)

87. Lysophospholipase L1 (2-acylglycerophosphoglycerol, n-C12:0) (periplasm)
   1-Acyl-sn-glycero-3-phosphoglycerol (n-C12:0) + H2O -> Dodecanoate (n-C12:0) + Glycerophosphoglycerol + H+  (periplasm)
   Genes: WP_092054744.1

88. Glycerophosphodiester phosphodiesterase (Glycerophosphoglycerol), EC 3.1.4.46
   Glycerophosphoglycerol + H2O -> Glycerol + Glycerol 3-phosphate + H+  (periplasm)
   Genes: WP_092053659.1

89. Cardiolipin synthase (periplasmic, n-C14:0)
   2 Phosphatidylglycerol (ditetradecanoyl, n-C14:0) <-> Cardiolipin (tetratetradecanoyl, n-C14:0) + Glycerol  (periplasm)
   Genes: WP_092049493.1

90. Cardiolipin hydrolase (periplasm, n-C14:0)
   Cardiolipin (tetratetradecanoyl, n-C14:0) + H2O -> H+ + 1,2-ditetradecanoyl-sn-glycerol 3-phosphate + Phosphatidylglycerol (ditetradecanoyl, n-C14:0)  (periplasm)

91. Phosphatidate phosphatase (periplasmic, n-C14:0)
   H2O + 1,2-ditetradecanoyl-sn-glycerol 3-phosphate -> 1,2-Diacyl-sn-glycerol (ditetradecanoyl, n-C14:0) + Phosphate  (periplasm)

92. Phospholipase A2 (phosphatidate, n-C14:0) (periplasm), EC 3.1.1.4
   H2O + 1,2-ditetradecanoyl-sn-glycerol 3-phosphate -> 1-tetradecanoyl-sn-glycerol 3-phosphate + H+ + Tetradecanoate (n-C14:0)  (periplasm)

93. Lysophospholipase L1 (2-acylglycerophosphotidate, n-C14:0) (periplasm), EC 3.1.1.5
   1-tetradecanoyl-sn-glycerol 3-phosphate + H2O -> Glycerol 3-phosphate + H+ + Tetradecanoate (n-C14:0)  (periplasm)
   Genes: WP_092054744.1

94. Phospholipase A1 (phosphatidylglycerol, n-C14:0) (periplasm)
   H2O + Phosphatidylglycerol (ditetradecanoyl, n-C14:0) -> 2-Acyl-sn-glycero-3-phosphoglycerol (n-C14:0) + H+ + Tetradecanoate (n-C14:0)  (periplasm)

95. Cardiolipin synthase (periplasmic, n-C14:1)
   2 Phosphatidylglycerol (ditetradec-7-enoyl, n-C14:1) <-> Cardiolipin (tetratetradec-7-enoyl, n-C14:1) + Glycerol  (periplasm)
   Genes: WP_092049493.1

96. Cardiolipin hydrolase (periplasm, n-C14:1)
   Cardiolipin (tetratetradec-7-enoyl, n-C14:1) + H2O -> H+ + 1,2-ditetradec-7-enoyl-sn-glycerol 3-phosphate + Phosphatidylglycerol (ditetradec-7-enoyl, n-C14:1)  (periplasm)

97. Phospholipase A2 (phosphatidate, n-C14:1) (periplasm), EC 3.1.1.4
   H2O + 1,2-ditetradec-7-enoyl-sn-glycerol 3-phosphate -> 1-tetradec-7-enoyl-sn-glycerol 3-phosphate + H+ + Tetradecenoate (n-C14:1)  (periplasm)

98. Lysophospholipase L1 (2-acylglycerophosphotidate, n-C14:1) (periplasm), EC 3.1.1.5
   1-tetradec-7-enoyl-sn-glycerol 3-phosphate + H2O -> Glycerol 3-phosphate + H+ + Tetradecenoate (n-C14:1)  (periplasm)
   Genes: WP_092054744.1

99. Phospholipase A1 (phosphatidylglycerol, n-C14:1) (periplasm)
   H2O + Phosphatidylglycerol (ditetradec-7-enoyl, n-C14:1) -> 2-Acyl-sn-glycero-3-phosphoglycerol (n-C14:1) + H+ + Tetradecenoate (n-C14:1)  (periplasm)

100. Cardiolipin synthase (periplasmic, n-C16:0)
   2 Phosphatidylglycerol (dihexadecanoyl, n-C16:0) <-> Cardiolipin (tetrahexadecanoyl, n-C16:0) + Glycerol  (periplasm)
   Genes: WP_092049493.1

101. Cardiolipin hydrolase (periplasm, n-C16:0)
   Cardiolipin (tetrahexadecanoyl, n-C16:0) + H2O -> H+ + 1,2-dihexadecanoyl-sn-glycerol 3-phosphate + Phosphatidylglycerol (dihexadecanoyl, n-C16:0)  (periplasm)

102. Phosphatidate phosphatase (periplasmic, n-C16:0), EC 3.1.3.4
   H2O + 1,2-dihexadecanoyl-sn-glycerol 3-phosphate -> 1,2-Diacyl-sn-glycerol (dihexadecanoyl, n-C16:0) + Phosphate  (periplasm)

103. Phospholipase A2 (phosphatidate, n-C16:0) (periplasm), EC 3.1.1.4
   H2O + 1,2-dihexadecanoyl-sn-glycerol 3-phosphate -> 1-hexadecanoyl-sn-glycerol 3-phosphate + H+ + Hexadecanoate (n-C16:0)  (periplasm)

104. Lysophospholipase L1 (2-acylglycerophosphotidate, n-C16:0) (periplasm), EC 3.1.1.5
   1-hexadecanoyl-sn-glycerol 3-phosphate + H2O -> Glycerol 3-phosphate + H+ + Hexadecanoate (n-C16:0)  (periplasm)
   Genes: WP_092054744.1

105. Phospholipase A1 (phosphatidylglycerol, n-C16:0) (periplasm)
   H2O + Phosphatidylglycerol (dihexadecanoyl, n-C16:0) -> 2-Acyl-sn-glycero-3-phosphoglycerol (n-C16:0) + H+ + Hexadecanoate (n-C16:0)  (periplasm)

106. Cardiolipin synthase (periplasmic, n-C16:1)
   2 Phosphatidylglycerol (dihexadec-9-enoyl, n-C16:1) <-> Cardiolipin (tetrahexadec-9-enoyl, n-C16:1) + Glycerol  (periplasm)
   Genes: WP_092049493.1

107. Cardiolipin hydrolase (periplasm, n-C16:1)
   Cardiolipin (tetrahexadec-9-enoyl, n-C16:1) + H2O -> H+ + 1,2-dihexadec-9-enoyl-sn-glycerol 3-phosphate + Phosphatidylglycerol (dihexadec-9-enoyl, n-C16:1)  (periplasm)

108. Phosphatidate phosphatase (periplasmic, n-C16:1)
   H2O + 1,2-dihexadec-9-enoyl-sn-glycerol 3-phosphate -> 1,2-Diacyl-sn-glycerol (dihexadec-9-enoyl, n-C16:1) + Phosphate  (periplasm)

109. Phospholipase A2 (phosphatidate, n-C16:1) (periplasm)
   H2O + 1,2-dihexadec-9-enoyl-sn-glycerol 3-phosphate -> 1-hexadec-9-enoyl-sn-glycerol 3-phosphate + H+ + Hexadecenoate (n-C16:1)  (periplasm)

110. Lysophospholipase L1 (2-acylglycerophosphotidate, n-C16:1) (periplasm)
   1-hexadec-9-enoyl-sn-glycerol 3-phosphate + H2O -> Glycerol 3-phosphate + H+ + Hexadecenoate (n-C16:1)  (periplasm)
   Genes: WP_092054744.1

111. Phospholipase A1 (phosphatidylglycerol, n-C16:1) (periplasm)
   H2O + Phosphatidylglycerol (dihexadec-9-enoyl, n-C16:1) -> 2-Acyl-sn-glycero-3-phosphoglycerol (n-C16:1) + H+ + Hexadecenoate (n-C16:1)  (periplasm)

112. Cardiolipin synthase (periplasmic, n-C18:0)
   2 Phosphatidylglycerol (dioctadecanoyl, n-C18:0) <-> Cardiolipin (tetraoctadecanoyl, n-C18:0) + Glycerol  (periplasm)
   Genes: WP_092049493.1

113. Cardiolipin hydrolase (periplasm, n-C18:0)
   Cardiolipin (tetraoctadecanoyl, n-C18:0) + H2O -> H+ + 1,2-dioctadecanoyl-sn-glycerol 3-phosphate + Phosphatidylglycerol (dioctadecanoyl, n-C18:0)  (periplasm)

114. Phospholipase A2 (phosphatidate, n-C18:0) (periplasm), EC 3.1.1.4
   H2O + 1,2-dioctadecanoyl-sn-glycerol 3-phosphate -> 1-octadecanoyl-sn-glycerol 3-phosphate + H+ + Octadecanoate (n-C18:0)  (periplasm)

115. Lysophospholipase L1 (2-acylglycerophosphotidate, n-C18:0) (periplasm), EC 3.1.1.5
   1-octadecanoyl-sn-glycerol 3-phosphate + H2O -> Glycerol 3-phosphate + H+ + Octadecanoate (n-C18:0)  (periplasm)
   Genes: WP_092054744.1

116. Phospholipase A1 (phosphatidylglycerol, n-C18:0) (periplasm)
   H2O + Phosphatidylglycerol (dioctadecanoyl, n-C18:0) -> 2-Acyl-sn-glycero-3-phosphoglycerol (n-C18:0) + H+ + Octadecanoate (n-C18:0)  (periplasm)

117. Cardiolipin synthase (periplasmic, n-C18:1)
   2 Phosphatidylglycerol (dioctadec-11-enoyl, n-C18:1) <-> Cardiolipin (tetraoctadec-11-enoyl, n-C18:1) + Glycerol  (periplasm)
   Genes: WP_092049493.1

118. Cardiolipin hydrolase (periplasm, n-C18:1)
   Cardiolipin (tetraoctadec-11-enoyl, n-C18:1) + H2O -> H+ + 1,2-dioctadec-11-enoyl-sn-glycerol 3-phosphate + Phosphatidylglycerol (dioctadec-11-enoyl, n-C18:1)  (periplasm)

119. Phosphatidate phosphatase (periplasmic, n-C18:1)
   H2O + 1,2-dioctadec-11-enoyl-sn-glycerol 3-phosphate -> 1,2-Diacyl-sn-glycerol (dioctadec-11-enoyl, n-C18:1) + Phosphate  (periplasm)

120. Phospholipase A2 (phosphatidate, n-C18:1) (periplasm)
   H2O + 1,2-dioctadec-11-enoyl-sn-glycerol 3-phosphate -> 1-octadec-11-enoyl-sn-glycerol 3-phosphate + H+ + Octadecenoate (n-C18:1)  (periplasm)

121. Lysophospholipase L1 (2-acylglycerophosphotidate, n-C18:1) (periplasm)
   1-octadec-11-enoyl-sn-glycerol 3-phosphate + H2O -> Glycerol 3-phosphate + H+ + Octadecenoate (n-C18:1)  (periplasm)
   Genes: WP_092054744.1

122. Phospholipase A1 (phosphatidylglycerol, n-C18:1) (periplasm)
   H2O + Phosphatidylglycerol (dioctadec-11-enoyl, n-C18:1) -> 2-Acyl-sn-glycero-3-phosphoglycerol (n-C18:1) + H+ + Octadecenoate (n-C18:1)  (periplasm)

123. Phosphatidylglycerol phosphate phosphatase (periplasm, n-C14:0)
   H2O + Phosphatidylglycerophosphate (ditetradecanoyl, n-C14:0) -> Phosphatidylglycerol (ditetradecanoyl, n-C14:0) + Phosphate  (periplasm)
   Genes: WP_092056524.1

124. Phosphatidylglycerol phosphate phosphatase (periplasm, n-C14:1)
   H2O + Phosphatidylglycerophosphate (ditetradec-7-enoyl, n-C14:1) -> Phosphatidylglycerol (ditetradec-7-enoyl, n-C14:1) + Phosphate  (periplasm)
   Genes: WP_092056524.1

125. Phosphatidylglycerol phosphate phosphatase (periplasm, n-C16:0), EC 3.1.3.27
   H2O + Phosphatidylglycerophosphate (dihexadecanoyl, n-C16:0) -> Phosphatidylglycerol (dihexadecanoyl, n-C16:0) + Phosphate  (periplasm)
   Genes: WP_092056524.1

126. Phosphatidylglycerol phosphate phosphatase (periplasm, n-C16:1), EC 3.1.3.27
   H2O + Phosphatidylglycerophosphate (dihexadec-9-enoyl, n-C16:1) -> Phosphatidylglycerol (dihexadec-9-enoyl, n-C16:1) + Phosphate  (periplasm)
   Genes: WP_092056524.1

127. Phosphatidylglycerol phosphate phosphatase (periplasm, n-C18:0), EC 3.1.3.27
   H2O + Phosphatidylglycerophosphate (dioctadecanoyl, n-C18:0) -> Phosphatidylglycerol (dioctadecanoyl, n-C18:0) + Phosphate  (periplasm)
   Genes: WP_092056524.1

128. Phosphatidylglycerol phosphate phosphatase (periplasm, n-C18:1), EC 3.1.3.27
   H2O + Phosphatidylglycerophosphate (dioctadec-11-enoyl, n-C18:1) -> Phosphatidylglycerol (dioctadec-11-enoyl, n-C18:1) + Phosphate  (periplasm)
   Genes: WP_092056524.1

129. Phospholipase A1 (phosphatidylethanolamine, n-C12:0) (periplasm)
   H2O + Phosphatidylethanolamine (didodecanoyl, n-C12:0) -> 2-Acyl-sn-glycero-3-phosphoethanolamine (n-C12:0) + Dodecanoate (n-C12:0) + H+  (periplasm)

130. Phospholipase A1 (phosphatidylethanolamine, n-C14:0) (periplasm)
   H2O + Phosphatidylethanolamine (ditetradecanoyl, n-C14:0) -> 2-Acyl-sn-glycero-3-phosphoethanolamine (n-C14:0) + H+ + Tetradecanoate (n-C14:0)  (periplasm)

131. Phospholipase A1 (phosphatidylethanolamine, n-C14:1) (periplasm)
   H2O + Phosphatidylethanolamine (ditetradec-7-enoyl, n-C14:1) -> 2-Acyl-sn-glycero-3-phosphoethanolamine (n-C14:1) + H+ + Tetradecenoate (n-C14:1)  (periplasm)

132. Phospholipase A1 (phosphatidylethanolamine, n-C16:0) (periplasm), EC 3.1.1.32
   H2O + Phosphatidylethanolamine (dihexadecanoyl, n-C16:0) -> 2-Acyl-sn-glycero-3-phosphoethanolamine (n-C16:0) + H+ + Hexadecanoate (n-C16:0)  (periplasm)

133. Phospholipase A1 (phosphatidylethanolamine, n-C16:1) (periplasm)
   H2O + Phosphatidylethanolamine (dihexadec-9enoyl, n-C16:1) -> 2-Acyl-sn-glycero-3-phosphoethanolamine (n-C16:1) + H+ + Hexadecenoate (n-C16:1)  (periplasm)

134. Phospholipase A1 (phosphatidylethanolamine, n-C18:0) (periplasm), EC 3.1.1.32
   H2O + Phosphatidylethanolamine (dioctadecanoyl, n-C18:0) -> 2-Acyl-sn-glycero-3-phosphoethanolamine (n-C18:0) + H+ + Octadecanoate (n-C18:0)  (periplasm)

135. Phospholipase A1 (phosphatidylethanolamine, n-C18:1) (periplasm)
   H2O + Phosphatidylethanolamine (dioctadec-11-enoyl, n-C18:1) -> 2-Acyl-sn-glycero-3-phosphoethanolamine (n-C18:1) + H+ + Octadecenoate (n-C18:1)  (periplasm)

Genes: WP_092051535.1, WP_092050357.1, WP_092055211.1, WP_092048490.1, WP_092047512.1, WP_092049493.1, WP_092056511.1, WP_092048491.1, WP_092052533.1, WP_092054193.1, WP_092049377.1, WP_092051320.1, WP_092052899.1, WP_092053362.1, WP_092053659.1, WP_092054744.1, WP_092047337.1, WP_092056524.1, WP_092050267.1

Subsystem: Glycerophospholipid metabolism